Amino sugar and nucleotide sugar metabolism - Anthonomus grandis grandis (boll weevil)
KEGG pathway agrg00520
Organism: Anthonomus grandis grandis (boll weevil) (Eukaryotes > Animals > Insects > Coleoptera)
Derived from the reference map by orthology, which does not show that the pathway is active here.
Only part of this genome's gene assignments is listed here.
Class: Metabolism > Glycan biosynthesis and metabolism

## UDP-GlcNAc biosynthesis, eukaryotes, Fru-6P => UDP-GlcNAc (module M00892, complete in this genome)
(1) D-Fructose 6-phosphate => D-Glucosamine 6-phosphate. L-Glutamine + D-Fructose 6-phosphate <=> L-Glutamate + D-Glucosamine 6-phosphate (R00768, EC 2.6.1.16). Catalysed by glutamine---fructose-6-phosphate transaminase (isomerizing): 126737131.
(2) D-Glucosamine 6-phosphate => N-Acetyl-D-glucosamine 6-phosphate. Acetyl-CoA + D-Glucosamine 6-phosphate <=> CoA + N-Acetyl-D-glucosamine 6-phosphate (R02058, EC 2.3.1.4). Catalysed by glucosamine-phosphate N-acetyltransferase: Gnpnat (126750688).
(3) N-Acetyl-D-glucosamine 6-phosphate <=> N-Acetyl-alpha-D-glucosamine 1-phosphate (R08193, EC 5.4.2.3). Catalysed by phosphoacetylglucosamine mutase: nst (126741137).
(4) N-Acetyl-alpha-D-glucosamine 1-phosphate => UDP-N-acetyl-alpha-D-glucosamine. UTP + N-Acetyl-alpha-D-glucosamine 1-phosphate <=> Diphosphate + UDP-N-acetyl-alpha-D-glucosamine (R00416, EC 2.7.7.23). Catalysed by UDP-N-acetylglucosamine/UDP-N-acetylgalactosamine diphosphorylase: 126747080, mmy (126748384).

## UDP-Glc biosynthesis, Glc => UDP-Glc (module M00549, complete in this genome)
(1) alpha-D-Glucose => alpha-D-Glucose 6-phosphate. ATP + alpha-D-Glucose <=> ADP + alpha-D-Glucose 6-phosphate (R01786, EC 2.7.1.1). Catalysed by hexokinase: 126740561, 126740562, 126740896.
(2) alpha-D-Glucose 6-phosphate <=> D-Glucose 1-phosphate. D-Glucose 1-phosphate <=> alpha-D-Glucose 6-phosphate (R00959, EC 5.4.2.2). Catalysed by phosphoglucomutase: Pgm1 (126733643); phosphoglucomutase / phosphopentomutase: 126742732, 126748126.
(3) D-Glucose 1-phosphate <=> UDP-glucose. UTP + D-Glucose 1-phosphate <=> Diphosphate + UDP-glucose (R00289, EC 2.7.7.9). Catalysed by UTP--glucose-1-phosphate uridylyltransferase: 126736893.

## GDP-Man biosynthesis, Man => GDP-Man (module M01015, complete in this genome)
(1) D-Mannose => D-Mannose 6-phosphate. ATP + D-Mannose <=> ADP + D-Mannose 6-phosphate (R01326, EC 2.7.1.1). Catalysed by hexokinase: 126740561, 126740562, 126740896.
(2) D-Mannose 6-phosphate <=> D-Mannose 1-phosphate (R01818, EC 5.4.2.8). Catalysed by phosphomannomutase: 126740299.
(3) D-Mannose 1-phosphate <=> GDP-mannose. GTP + D-Mannose 1-phosphate <=> Diphosphate + GDP-mannose (R00885, EC 2.7.7.13). Catalysed by mannose-1-phosphate guanylyltransferase: Gmppb (126740473), Gmppa (126744257).

## UDP-Gal biosynthesis, Gal => UDP-Gal (module M00554, complete in this genome)
(1) alpha-D-Galactose => alpha-D-Galactose 1-phosphate. ATP + alpha-D-Galactose <=> ADP + alpha-D-Galactose 1-phosphate (R01092, EC 2.7.1.6). Catalysed by galactokinase: 126740543.
(2) alpha-D-Galactose 1-phosphate <=> UDP-alpha-D-galactose. UDP-glucose + alpha-D-Galactose 1-phosphate <=> D-Glucose 1-phosphate + UDP-alpha-D-galactose (R00955, EC 2.7.7.12). Catalysed by UDPglucose--hexose-1-phosphate uridylyltransferase: 126747376.

## UDP-Xyl/L-Ara biosynthesis, UDP-Glc => UDP-Xyl => UDP-L-Ala (module M00997, partly present)
(1) UDP-glucose => UDP-glucuronate. UDP-glucose + H2O + 2 NAD+ <=> UDP-glucuronate + 2 NADH + 2 H+ (R00286, EC 1.1.1.22). Catalysed by UDPglucose 6-dehydrogenase: sgl (126739676).
(2) UDP-glucuronate => UDP-D-xylose. UDP-glucuronate <=> UDP-D-xylose + CO2 (R01384, EC 4.1.1.35). Catalysed by UDP-glucuronate decarboxylase: 126745577.
(3) UDP-D-xylose <=> UDP-L-arabinose. Reaction R01473.

## Further reactions
- N-Acetyl-alpha-D-galactosamine 1-phosphate <=> UDP-N-acetyl-D-galactosamine. UTP + N-Acetyl-alpha-D-galactosamine 1-phosphate <=> Diphosphate + UDP-N-acetyl-D-galactosamine (R10183, EC 2.7.7.83). Catalysed by UDP-N-acetylglucosamine/UDP-N-acetylgalactosamine diphosphorylase: 126747080, mmy.
- N-Acetyl-D-glucosamine => N-Acetyl-D-glucosamine 6-phosphate. ATP + N-Acetyl-D-glucosamine <=> ADP + N-Acetyl-D-glucosamine 6-phosphate (R01201, EC 2.7.1.59). Catalysed by N-acetylglucosamine kinase: 126738510.
- D-Fructose 6-phosphate <=> D-Mannose 6-phosphate. D-Mannose 6-phosphate <=> D-Fructose 6-phosphate (R00772, EC 5.3.1.8). Catalysed by mannose-6-phosphate isomerase: Mpi (126746432).
- UDP-glucose <=> UDP-alpha-D-galactose (R00291, EC 5.1.3.2). Catalysed by UDP-glucose 4-epimerase: 126738147.
- D-Glucosamine 6-phosphate => D-Fructose 6-phosphate. D-Glucosamine 6-phosphate + H2O <=> D-Fructose 6-phosphate + Ammonia (R00765, EC 3.5.99.6). Catalysed by glucosamine-6-phosphate deaminase: Oscillin (126735968).
- UDP-N-acetyl-alpha-D-glucosamine => Chitin. UDP-N-acetyl-alpha-D-glucosamine + Chitin <=> UDP + Chitin (R02335, EC 2.4.1.16). Catalysed by chitin synthase: kkv (126743151), Chs2 (126746200).
- Chitin => N-Acetyl-D-glucosamine. Chitin + H2O <=> N-Acetyl-D-glucosamine + Chitin (R01206, EC 3.2.1.14). Catalysed by chitinase: 126735092, 126735126, 126735222, 126735335, 126735386, 126736590, 126736591, 126740793, Cht10 (126742365), Cht7 (126746765), Cht5 (126747114).
- N-Acetyl-D-glucosamine 6-phosphate => D-Glucosamine 6-phosphate. N-Acetyl-D-glucosamine 6-phosphate + H2O <=> D-Glucosamine 6-phosphate + Acetate (R02059, EC 3.5.1.25). Catalysed by N-acetylglucosamine-6-phosphate deacetylase: 126738461.
- D-Glucosamine => D-Glucosamine 6-phosphate. ATP + D-Glucosamine <=> ADP + D-Glucosamine 6-phosphate (R01961, EC 2.7.1.1). Catalysed by hexokinase: 126740561, 126740562, 126740896.
- Chitin => Chitobiose. Chitin + H2O <=> Chitobiose + Chitin (R02334, EC 3.2.1.14). Catalysed by chitinase: 126735092, 126735126, 126735222, 126735335, 126735386, 126736590, 126736591, 126740793, Cht10, Cht7, Cht5.
- Chitobiose => N-Acetyl-D-glucosamine. Chitobiose + H2O <=> 2 N-Acetyl-D-glucosamine (R00022, EC 3.2.1.52). Catalysed by hexosaminidase: 126734099, 126734232, Hexo1 (126738386), Hexo2 (126748288), 126750721.
- alpha-D-Glucose 6-phosphate <=> beta-D-Fructose 6-phosphate (R02740, EC 5.3.1.9). Catalysed by glucose-6-phosphate isomerase: 126742063.
- alpha-D-Glucose 6-phosphate <=> D-Fructose 6-phosphate (R13199, EC 5.3.1.9). Catalysed by glucose-6-phosphate isomerase: 126742063.
- D-Fructose => D-Fructose 6-phosphate. ATP + D-Fructose <=> ADP + D-Fructose 6-phosphate (R00760, EC 2.7.1.1). Catalysed by hexokinase: 126740561, 126740562, 126740896.
- N-Acetyl-D-galactosamine => N-Acetyl-alpha-D-galactosamine 1-phosphate. N-Acetyl-D-galactosamine + ATP <=> N-Acetyl-alpha-D-galactosamine 1-phosphate + ADP (R08967, EC 2.7.1.157). Catalysed by N-acetylgalactosamine kinase: 126739414.

## Modules complete in this genome
- UDP-Glc biosynthesis, Glc => UDP-Glc (M00549)
- UDP-Gal biosynthesis, Gal => UDP-Gal (M00554)
- UDP-GlcNAc biosynthesis, eukaryotes, Fru-6P => UDP-GlcNAc (M00892)
- UDP-GlcNAc biosynthesis, GlcNAc => UDP-GlcNAc (M01003)
- GDP-Man biosynthesis, Man => GDP-Man (M01015)
- GDP-Man biosynthesis, Fru-6P => GDP-Man (M01000)
